Tetrahydrofolate biosynthesis in Halovenus carboxidivorans

Class: Cofactor biosynthesis. Proteins placed by automatic annotation (unreviewed entries).

Sub-pathway: 2-amino-4-hydroxy-6-hydroxymethyl-7,8-dihydropteridine diphosphate from 7,8-dihydroneopterin triphosphate
Step 3 of 4: dihydroneopterin aldolase (EC 4.1.2.25). Genes: mptD (GRX03_12415, A0A6B0T2W8)
  7,8-dihydroneopterin = 6-hydroxymethyl-7,8-dihydropterin + glycolaldehyde [RHEA:10540]
Step 4 of 4: 2-amino-4-hydroxy-6-hydroxymethyldihydropteridine diphosphokinase (EC 2.7.6.3). Genes: mptE (GRX03_11605, A0A6B0T2N3)
  6-hydroxymethyl-7,8-dihydropterin + ATP = (7,8-dihydropterin-6-yl)methyl diphosphate + AMP + H(+) [RHEA:11412]
